KBase model GCF_000299115.1: Thiamine metabolism
Organism: alpha proteobacterium HIMB59
4 reactions and 2 genes.
The model file names no subsystems; reactions are grouped by the subsystem or pathway that their identifiers have in BiGG, VMH, KEGG or MetaCyc, so a group may be only a fragment of its pathway.

1. 1-Deoxy-D-xylulose-5-phosphate pyruvate-lyase (carboxylating), EC 2.2.1.7
   Pyruvate + H+ + Glyceraldehyde3-phosphate -> CO2 + 1-deoxy-D-xylulose5-phosphate  (cytosol)
   Genes: HIMB59_RS04815

2. ATP:4-amino-2-methyl-5-phosphomethylpyrimidine phosphotransferase, EC 2.7.4.7
   ATP + H+ + 4-Amino-5-phosphomethyl-2-methylpyrimidine -> ADP + 4-Amino-2-methyl-5-diphosphomethylpyrimidine  (cytosol)

3. 2-methyl-4-amino-5-hydroxymethylpyrimidine-diphosphate:4-methyl-5-(2-phosphoethyl)-thiazole 2-methyl-4-aminopyridine-5-methenyltransferase, EC 2.5.1.3
   4-Methyl-5--2-phosphoethyl-thiazole + 4-Amino-2-methyl-5-diphosphomethylpyrimidine -> PPi + Thiamine phosphate  (cytosol)

4. ATP:thiamin-phosphate phosphotransferase, EC 2.7.4.16
   ATP + H+ + Thiamine phosphate <-> ADP + TPP  (cytosol)
   Genes: HIMB59_RS05635